A KEGG organism pathway
Organism: Knoellia sp. S7-12 (Prokaryotes > Bacteria > Actinomycetota > Knoellia)
Genes are placed on KEGG's reference pathway by orthology. The organism may not use every step.
Only part of this genome's gene assignments is listed here.

Genes
  ligA (V6K52_14130): DNA ligase (NAD+) [K01972; EC 6.5.1.2]
  dnaB (V6K52_19230): replicative DNA helicase [K02314; EC 5.6.2.3]
  dnaG (V6K52_08580): DNA primase [K02316; EC 2.7.7.101]
  polA (V6K52_09585): DNA polymerase I [K02335; EC 2.7.7.7]
  dnaE (V6K52_12145): DNA polymerase III subunit alpha [K02337; EC 2.7.7.7]
  dnaN (V6K52_00010): DNA polymerase III subunit beta [K02338; EC 2.7.7.7]
  holA (V6K52_08265): DNA polymerase III subunit delta [K02340; EC 2.7.7.7]
  V6K52_11805: DEDD exonuclease domain-containing protein [K02342; EC 2.7.7.7]

This pathway is DNA replication - Knoellia sp. S7-12.
KEGG pathway kno03030
Class: Genetic Information Processing > Replication and repair
